A KEGG organism pathway
Organism: Laceyella sacchari (Prokaryotes > Bacteria > Bacilli > Laceyella)
The steps and any description are KEGG's general ones. This genome's genes are matched to them by orthology.

Reactions:
D-Glucose => D-Glucose 6-phosphate. ATP + D-Glucose <=> ADP + D-Glucose 6-phosphate (R00299, EC 2.7.1.2). Catalysed by glucokinase: C1X05_09300, C1X05_15375.
D-Glucose 6-phosphate <=> D-Fructose 6-phosphate (R00771, EC 5.3.1.9). Catalysed by glucose-6-phosphate isomerase: C1X05_11100.
alpha,alpha'-Trehalose 6-phosphate => D-Glucose + D-Glucose 6-phosphate. H2O + alpha,alpha'-Trehalose 6-phosphate <=> D-Glucose + D-Glucose 6-phosphate (R00837, EC 3.2.1.93). Catalysed by trehalose-6-phosphate hydrolase: treC (C1X05_10455).
alpha,alpha-Trehalose => alpha,alpha'-Trehalose 6-phosphate. alpha,alpha-Trehalose + Protein N(pi)-phospho-L-histidine <=> alpha,alpha'-Trehalose 6-phosphate + Protein histidine (R02780, EC 2.7.1.201). Catalysed by sugar PTS system EIIA component: C1X05_13015.
Cellobiose => 6-Phospho-beta-D-glucosyl-(1,4)-D-glucose. Protein N(pi)-phospho-L-histidine + Cellobiose <=> Protein histidine + 6-Phospho-beta-D-glucosyl-(1,4)-D-glucose (R11172, EC 2.7.1.205). Catalysed by cellobiose PTS system EIIA component: C1X05_09940; cellobiose PTS system EIIB component: C1X05_09945, C1X05_14290; cellobiose PTS system EIIC component: C1X05_09950.
6-Phospho-beta-D-glucosyl-(1,4)-D-glucose => D-Glucose 6-phosphate + D-Glucose. 6-Phospho-beta-D-glucosyl-(1,4)-D-glucose + H2O <=> D-Glucose + D-Glucose 6-phosphate (R00839, EC 3.2.1.86). Catalysed by 6-phospho-beta-glucosidase: C1X05_04450.
Starch => D-Glucose. Starch + H2O <=> D-Glucose + Starch (R01790, EC 3.2.1.3). Catalysed by glucoamylase: C1X05_14460.
Starch <=> Dextrin + Maltose (R02112, EC 3.2.1.1). Catalysed by alpha-amylase: C1X05_08485.
Maltose => Maltose 6'-phosphate. Protein N(pi)-phospho-L-histidine + Maltose <=> Protein histidine + Maltose 6'-phosphate (R04111, EC 2.7.1.208). Catalysed by sugar PTS system EIIA component: C1X05_13015.
Dextrin => D-Glucose. Dextrin + H2O <=> D-Glucose + Dextrin (R01791, EC 3.2.1.10, 3.2.1.3). Catalysed by glucoamylase: C1X05_14460; oligo-1,6-glucosidase: C1X05_08010.
Maltodextrin => Maltose. Maltodextrin + H2O <=> Maltose (R11262, EC 3.2.1.1). Catalysed by alpha-amylase: C1X05_08485.
Sucrose => D-Glucose + D-Fructose. Sucrose + H2O <=> D-Fructose + D-Glucose (R00801, EC 3.2.1.10). Catalysed by oligo-1,6-glucosidase: C1X05_08010.
Sucrose => Sucrose 6-phosphate. Sucrose + Protein N(pi)-phospho-L-histidine <=> Sucrose 6-phosphate + Protein histidine (R00811, EC 2.7.1.211). Catalysed by sucrose PTS system EIIBCA or EIIBC component: C1X05_16475.
Isomaltose => D-Glucose. Isomaltose + H2O <=> alpha-D-Glucose + D-Glucose (R01718, EC 3.2.1.10). Catalysed by oligo-1,6-glucosidase: C1X05_08010.

Compounds on the reference map, across all species:
UDP-glucose; D-Glucose; D-Fructose 6-phosphate; Sucrose; D-Glucose 6-phosphate; D-Fructose; D-Glucose 1-phosphate; Cellobiose; Maltose; Isomaltose; Starch; Dextran; GDP-glucose; ADP-glucose; CDP-glucose; beta-D-Glucose 1-phosphate; alpha,alpha'-Trehalose 6-phosphate; Amylose; Dextrin; Cellulose; beta-D-Glucoside; 1,3-beta-D-Glucan; Cyclomaltodextrin; alpha,alpha-Trehalose; alpha-D-Glucose 1,6-bisphosphate; Levanbiose; Cellodextrin; Maltodextrin; Sucrose 6'-phosphate; Maltose 6'-phosphate; (2,1-beta-D-Fructosyl)n; 6-Phospho-beta-D-glucosyl-(1,4)-D-glucose; 3-Ketosucrose; Levan; 1-alpha-D-[(1->4)-alpha-D-Glucosyl](n-1)-alpha-D-glucopyranoside; Sucrose 6-phosphate; alpha-Maltose 1-phosphate

Name of this pathway: Starch and sucrose metabolism - Laceyella sacchari
KEGG pathway lfb00500
Class: Metabolism > Carbohydrate metabolism

Related pathways:
Glycolysis / Gluconeogenesis; Amino sugar and nucleotide sugar metabolism
